# Nicotinate and nicotinamide metabolism - Streptomyces marincola
KEGG pathway smao00760
Organism: Streptomyces marincola (Prokaryotes > Bacteria > Actinomycetota > Streptomyces)
Genes are placed on KEGG's reference pathway by orthology. The organism may not use every step.
Class: Metabolism > Metabolism of cofactors and vitamins

NAD biosynthesis, aspartate => quinolinate => NAD (module M00115, complete in this genome)
1) L-Aspartate => Iminoaspartate. L-Aspartate + Oxygen <=> Iminoaspartate + Hydrogen peroxide (R00481, EC 1.4.3.16). Catalysed by L-aspartate oxidase: CAG99_11515.
2) Iminoaspartate => Quinolinate. Quinolinate + 2 H2O + Orthophosphate <=> Iminoaspartate + Glycerone phosphate (R04292, EC 2.5.1.72). Catalysed by quinolinate synthase: CAG99_22355.
3) Quinolinate => Nicotinate D-ribonucleotide. Nicotinate D-ribonucleotide + Diphosphate + CO2 <=> Quinolinate + 5-Phospho-alpha-D-ribose 1-diphosphate (R03348, EC 2.4.2.19). Catalysed by nicotinate-nucleotide pyrophosphorylase (carboxylating): CAG99_11510.
4) Nicotinate D-ribonucleotide <=> Deamino-NAD+. ATP + Nicotinate D-ribonucleotide <=> Diphosphate + Deamino-NAD+ (R03005, EC 2.7.7.18). Catalysed by nicotinate-nucleotide adenylyltransferase: CAG99_19365.
5) Deamino-NAD+ => NAD+. ATP + Deamino-NAD+ + L-Glutamine + H2O <=> AMP + Diphosphate + NAD+ + L-Glutamate (R00257, EC 6.3.5.1). Catalysed by NAD+ synthase (glutamine-hydrolysing): CAG99_22030.

Further reactions
* Succinate semialdehyde => Succinate. Succinate semialdehyde + NAD+ + H2O <=> Succinate + NADH + H+ (R00713, EC 1.2.1.16). Catalysed by succinate-semialdehyde dehydrogenase / glutarate-semialdehyde dehydrogenase: gabD2 (CAG99_09075).
* Succinate semialdehyde => Succinate. Succinate semialdehyde + NADP+ + H2O <=> Succinate + NADPH + H+ (R00714, EC 1.2.1.16, 1.2.1.79). Catalysed by succinate-semialdehyde dehydrogenase / glutarate-semialdehyde dehydrogenase: gabD2.
* Nicotinate D-ribonucleotide <=> Nicotinate. Nicotinate D-ribonucleotide + Diphosphate + ADP + Orthophosphate <=> Nicotinate + 5-Phospho-alpha-D-ribose 1-diphosphate + ATP + H2O + H+ (R01724, EC 6.3.4.21). Catalysed by nicotinate phosphoribosyltransferase: CAG99_17765.
* Nicotinate D-ribonucleotide => Nicotinate D-ribonucleoside. Nicotinate D-ribonucleotide + H2O <=> Nicotinate D-ribonucleoside + Orthophosphate (R03346, EC 3.1.3.5). Catalysed by 5'-nucleotidase: CAG99_15335; 5'-nucleotidase: CAG99_17885.
* Nicotinate D-ribonucleoside <=> Nicotinate. Nicotinate D-ribonucleoside + Orthophosphate <=> Nicotinate + alpha-D-Ribose 1-phosphate + H+ (R02295, EC 2.4.2.1). Catalysed by purine-nucleoside phosphorylase: CAG99_08620.
* Deamino-NAD+ => Nicotinate D-ribonucleotide. Deamino-NAD+ + H2O <=> AMP + Nicotinate D-ribonucleotide (R03004, EC 3.6.1.22). Catalysed by NAD+ diphosphatase: CAG99_07520.
* Nicotinamide => Nicotinate. Nicotinamide + H2O <=> Nicotinate + Ammonia (R01268, EC 3.5.1.19). Catalysed by nicotinamidase/pyrazinamidase: CAG99_17760.
* NAD+ => Nicotinamide D-ribonucleotide. NAD+ + H2O <=> AMP + Nicotinamide D-ribonucleotide (R00103, EC 3.6.1.22). Catalysed by NAD+ diphosphatase: CAG99_07520.
* Nicotinamide D-ribonucleotide <=> NAD+. ATP + Nicotinamide D-ribonucleotide <=> Diphosphate + NAD+ (R00137, EC 2.7.7.18). Catalysed by nicotinate-nucleotide adenylyltransferase: CAG99_19365.
* NAD+ => NADP+. ATP + NAD+ <=> ADP + NADP+ (R00104, EC 2.7.1.23). Catalysed by NAD+ kinase: CAG99_23855.
* NAD+ => Nicotinamide. NAD+ + Histone N6-acetyl-L-lysine + H2O <=> Nicotinamide + Histone-L-lysine + O-Acetyl-ADP-ribose + H+ (R10633, EC 2.3.1.286). Catalysed by NAD-dependent protein deacetylase/lipoamidase: CAG99_03080.
* NAD+ => Nicotinamide. NAD+ + Protein N6-acetyl-L-lysine + H2O <=> Nicotinamide + Protein lysine + O-Acetyl-ADP-ribose + H+ (R10634, EC 2.3.1.286). Catalysed by NAD-dependent protein deacetylase/lipoamidase: CAG99_03080.
* Nicotinamide D-ribonucleotide => Nicotinate D-ribonucleotide. Nicotinamide D-ribonucleotide + H2O <=> Nicotinate D-ribonucleotide + Ammonia (R02322, EC 3.5.1.42). Catalysed by nicotinamide-nucleotide amidase: CAG99_04230.
* Nicotinamide D-ribonucleotide => Nicotinamide-beta-riboside. Nicotinamide D-ribonucleotide + H2O <=> Nicotinamide-beta-riboside + Orthophosphate (R02323, EC 3.1.3.5). Catalysed by 5'-nucleotidase: CAG99_15335; 5'-nucleotidase: CAG99_17885.
* Nicotinamide-beta-riboside <=> Nicotinamide. Nicotinamide-beta-riboside + Orthophosphate <=> Nicotinamide + alpha-D-Ribose 1-phosphate (R02294, EC 2.4.2.1). Catalysed by purine-nucleoside phosphorylase: CAG99_08620.

Modules complete in this genome
* NAD biosynthesis, aspartate => quinolinate => NAD (M00115)
